Organism: Durio zibethinus
Source: MapMan bin assignment (PLAZA 5.0)

Genes assigned to this bin (2):
- Duzib160G0724
- Duzib235G1358

MapMan bin: Redox homeostasis > ascorbate-based redox regulation > ascorbate metabolism > L-galactose biosynthesis pathway > L-galactose-1-phosphate phosphatase (VTC4)
Identifier: 10.5.6.1.6
Parent bin: Redox homeostasis > ascorbate-based redox regulation > ascorbate metabolism > L-galactose biosynthesis pathway
